Protoporphyrin-IX biosynthesis in Stagnimonas aquatica

Class: Porphyrin-containing compound metabolism. Proteins placed by automatic annotation (unreviewed entries).

Sub-pathway: 5-aminolevulinate from L-glutamyl-tRNA(Glu)
Step 1 of 2: glutamyl-tRNA reductase (EC 1.2.1.70). Genes: hemA (ED208_08050, A0A3N0VDZ5)
  (S)-4-amino-5-oxopentanoate + tRNA(Glu) + NADP(+) = L-glutamyl-tRNA(Glu) + NADPH + H(+) [RHEA:12344]
Step 2 of 2: glutamate-1-semialdehyde 2,1-aminomutase (EC 5.4.3.8). Genes: hemL (ED208_12940, A0A3N0V7Z6)
  (S)-4-amino-5-oxopentanoate = 5-aminolevulinate [RHEA:14265]

Sub-pathway: coproporphyrinogen-III from 5-aminolevulinate
Step 1 of 4: porphobilinogen synthase (EC 4.2.1.24). Genes: hemB (ED208_14655, A0A3N0V256)
  2 5-aminolevulinate = porphobilinogen + 2 H2O + H(+) [RHEA:24064]
Step 2 of 4: hydroxymethylbilane synthase (EC 2.5.1.61). Genes: hemC (ED208_15085, A0A3N0V218)
  4 porphobilinogen + H2O = hydroxymethylbilane + 4 NH4(+) [RHEA:13185]
Step 3 of 4: uroporphyrinogen-III synthase (EC 4.2.1.75). Genes: ED208_15090 (A0A3N0V1S5)
  hydroxymethylbilane = uroporphyrinogen III + H2O [RHEA:18965]
Step 4 of 4: uroporphyrinogen decarboxylase (EC 4.1.1.37). Genes: hemE (ED208_00790, A0A3N0VK19)
  uroporphyrinogen III + 4 H(+) = coproporphyrinogen III + 4 CO2 [RHEA:19865]

Sub-pathway: protoporphyrinogen-IX from coproporphyrinogen-III (AdoMet route)
Step 1 of 1: coproporphyrinogen dehydrogenase (EC 1.3.98.3). Genes: hemN (ED208_03485, A0A3N0VLI1)
  coproporphyrinogen III + 2 S-adenosyl-L-methionine = protoporphyrinogen IX + 2 5'-deoxyadenosine + 2 L-methionine + 2 CO2 [RHEA:15425]

Sub-pathway: protoporphyrin-IX from protoporphyrinogen-IX
Step 1 of 1. Genes: ED208_02310 (A0A3N0VKY5)
  protoporphyrinogen IX + 3 A = protoporphyrin IX + 3 AH2 [RHEA:62000]
